MapMan bin: DNA damage response > homologous recombination repair (HR) > Smc5-Smc6 complex > NSE1-NSE3-NSE4 subcomplex > component NSE3
Species: Erigeron canadensis
Database: MapMan bin assignment (PLAZA 5.0)
Identifier: 14.3.6.2.3
Parent bin: DNA damage response > homologous recombination repair (HR) > Smc5-Smc6 complex > NSE1-NSE3-NSE4 subcomplex

Genes assigned to this bin (1):
- ECA236G4229
